Organism: Sharpea porci. Proteins placed by automatic annotation (unreviewed entries).

Sub-pathway: S-adenosyl-L-methionine from L-methionine
Step 1 of 1: methionine adenosyltransferase (EC 2.5.1.6). Genes: metK (FYJ79_10665, A0A844FXR8)
  L-methionine + ATP + H2O = S-adenosyl-L-methionine + phosphate + diphosphate [RHEA:21080]

Pathway: S-adenosyl-L-methionine biosynthesis (amino-acid biosynthesis) in Sharpea porci.
